ANGPTL4
Organism: Macaca mulatta

Receptors in cell-cell communication lists:
- CDH11: listed by ConnectomeDB2025; inferred from the human pair; PMID 28740178
- CDH5: listed by ConnectomeDB2025; inferred from the human pair; PMID 21841165
- CLDN5: listed by ConnectomeDB2025; inferred from the human pair; PMID 21841165
- ITGA5: listed by ConnectomeDB2025; inferred from the human pair; PMID 21841165
- ITGB1: listed by ConnectomeDB2025; inferred from the human pair; PMID 20952587
- ITGB5: listed by ConnectomeDB2025; inferred from the human pair; PMID 20952587
- LEPR (Leptin receptor): listed by ConnectomeDB2025; inferred from the human pair; PMID 38147550
- NRP2: listed by ConnectomeDB2025; inferred from the human pair; PMID 31545295
- SDC1: listed by ConnectomeDB2025; inferred from the human pair; PMID 29017031
- SDC2: listed by ConnectomeDB2025; inferred from the human pair; PMID 29017031
- SDC3: listed by ConnectomeDB2025; inferred from the human pair; PMID 29017031
- SDC4: listed by ConnectomeDB2025; inferred from the human pair; PMID 29017031